Pathway: Ubiquitin mediated proteolysis - Crassostrea virginica (eastern oyster)
KEGG pathway cvn04120
Organism: Crassostrea virginica (eastern oyster) (Eukaryotes > Animals > other Protostomes > Mollusks)
The steps and any description are KEGG's general ones. This genome's genes are matched to them by orthology.
Class: Genetic Information Processing > Folding, sorting and degradation

Genes
111128115: LOW QUALITY PROTEIN: polyubiquitin-C-like [K08770]
111122600: ubiquitin-60S ribosomal protein L40 [K02927]
111131216: ubiquitin-40S ribosomal protein S27a [K02977]
111129998: ubiquitin-like modifier-activating enzyme 1 isoform X1 [K03178; EC 6.2.1.45]
111127970: SUMO-activating enzyme subunit 1-like [K10684; EC 6.2.1.45]
111133274: SUMO-activating enzyme subunit 2-like isoform X1 [K10685; EC 6.2.1.45]
111106331: NEDD8-activating enzyme E1 catalytic subunit-like [K10686; EC 6.2.1.64]
111131720: ubiquitin-like modifier-activating enzyme 6 [K10699; EC 6.2.1.45]
111126209: ubiquitin-conjugating enzyme E2 A isoform X1 [K10573; EC 2.3.2.23]
111136470: ubiquitin-conjugating enzyme E2 C-like [K06688; EC 2.3.2.23]
111118267: ubiquitin-conjugating enzyme E2 D2B-like [K06689; EC 2.3.2.23]
111119706: ubiquitin-conjugating enzyme E2 2 [K06689; EC 2.3.2.23]
111119846: ubiquitin-conjugating enzyme E2 2 [K06689; EC 2.3.2.23]
111120214: LOW QUALITY PROTEIN: ubiquitin-conjugating enzyme E2 2-like [K06689; EC 2.3.2.23]
111120946: ubiquitin-conjugating enzyme E2-17 kDa-like [K06689; EC 2.3.2.23]
111121898: ubiquitin-conjugating enzyme E2 D2B-like [K06689; EC 2.3.2.23]
111123144: ubiquitin-conjugating enzyme E2 E1 isoform X1 [K20217; EC 2.3.2.23]
111126002: ubiquitin-conjugating enzyme E2 E2-like [K20217; EC 2.3.2.23]
111122524: LOW QUALITY PROTEIN: NEDD8-conjugating enzyme UBE2F-like [K10687; EC 2.3.2.34]
111135319: probable ubiquitin-conjugating enzyme E2 7 [K10575; EC 2.3.2.23]
111123155: ubiquitin-conjugating enzyme E2 G2-like [K04555; EC 2.3.2.23]
111108414: ubiquitin-conjugating enzyme E2 H [K10576; EC 2.3.2.23]
111108490: ubiquitin-conjugating enzyme E2 H [K10576; EC 2.3.2.23]
111118147: SUMO-conjugating enzyme UBC9-B [K10577]
111102409: BUB3-interacting and GLEBS motif-containing protein ZNF207-like [K10578; EC 2.3.2.23]
111102526: verprolin-like [K10578; EC 2.3.2.23]
111137588: ubiquitin-conjugating enzyme E2 J2-like [K04554; EC 2.3.2.23]
111123751: ubiquitin-conjugating enzyme E2-22 kDa-like [K04649; EC 2.3.2.23]
111133127: LOW QUALITY PROTEIN: ubiquitin-conjugating enzyme E2 L3-like [K04552; EC 2.3.2.23]
111114426: NEDD8-conjugating enzyme Ubc12 [K10579; EC 2.3.2.34]
111125648: NEDD8-conjugating enzyme ubc12-like [K10579; EC 2.3.2.34]
111110185: ubiquitin-conjugating enzyme E2 N [K10580; EC 2.3.2.23]
111119134: LOW QUALITY PROTEIN: uncharacterized protein LOC111119134 [K10581; EC 2.3.2.24]
111128184: LOW QUALITY PROTEIN: ubiquitin-conjugating enzyme E2 Q2-like [K10582; EC 2.3.2.23]
111136146: ubiquitin-conjugating enzyme E2 Q1-like [K10582; EC 2.3.2.23]
111128229: ubiquitin-conjugating enzyme E2 R2-like [K02207; EC 2.3.2.23]
111119090: ubiquitin-conjugating enzyme E2 S-like [K10583; EC 2.3.2.23]
111121818: LOW QUALITY PROTEIN: ubiquitin-conjugating enzyme E2 U-like [K10584; EC 2.3.2.23]
111118898: ubiquitin-conjugating enzyme E2 W-like isoform X1 [K10688; EC 2.3.2.23, 2.3.2.25]
111118984: ubiquitin-conjugating enzyme E2 W-like isoform X1 [K10688; EC 2.3.2.23, 2.3.2.25]
111124761: ubiquitin-conjugating enzyme E2 Z-like [K10585; EC 2.3.2.23]
111126102: ubiquitin-conjugating enzyme E2 Z-like [K10585; EC 2.3.2.23]
111129365: baculoviral IAP repeat-containing protein 6-like isoform X1 [K10586; EC 2.3.2.23]
111130310: baculoviral IAP repeat-containing protein 6-like isoform X1 [K10586; EC 2.3.2.23]
111125231: ubiquitin-protein ligase E3A-like [K10587; EC 2.3.2.26]
111125292: ubiquitin-protein ligase E3A-like [K10587; EC 2.3.2.26]
111138181: ubiquitin-protein ligase E3B-like [K10588; EC 2.3.2.26]
111120987: ubiquitin-protein ligase E3C-like [K10589; EC 2.3.2.26]
111118909: LOW QUALITY PROTEIN: E3 ubiquitin-protein ligase SMURF2-like [K04678; EC 2.3.2.26]
111135190: E3 ubiquitin-protein ligase Su(dx)-like isoform X1 [K05633; EC 2.3.2.26]
111134817: LOW QUALITY PROTEIN: E3 ubiquitin-protein ligase TRIP12-like [K10590; EC 2.3.2.26]
111129312: E3 ubiquitin-protein ligase NEDD4-like isoform X1 [K10591; EC 2.3.2.26]
111108202: E3 ubiquitin-protein ligase HUWE1-like isoform X1 [K10592; EC 2.3.2.26]
111101598: E3 ubiquitin-protein ligase UBR5-like isoform X1 [K10593; EC 2.3.2.26]
111128585: probable E3 ubiquitin-protein ligase HERC1 isoform X1 [K10594; EC 2.3.2.26]
111131457: probable E3 ubiquitin-protein ligase HERC1 [K10594; EC 2.3.2.26]
111127220: E3 ubiquitin-protein ligase HERC2-like isoform X1 [K10595; EC 2.3.2.26]
111127369: E3 ubiquitin-protein ligase HERC2-like isoform X1 [K10595; EC 2.3.2.26]
111120827: probable E3 ubiquitin-protein ligase HERC4 [K10615; EC 2.3.2.26]
111120881: ubiquitin conjugation factor E4 A-like [K10596; EC 2.3.2.27]
111121932: ubiquitin conjugation factor E4 A-like [K10596; EC 2.3.2.27]
111135880: ubiquitin conjugation factor E4 B-like [K10597; EC 2.3.2.27]
111122139: E3 ubiquitin-protein ligase CHIP-like [K09561; EC 2.3.2.27]
111099063: peptidyl-prolyl cis-trans isomerase-like 2 [K10598; EC 5.2.1.8]
111132870: pre-mRNA-processing factor 19-like [K10599; EC 2.3.2.27]
111138391: pre-mRNA-processing factor 19-like [K10599; EC 2.3.2.27]
111133842: RING finger protein 37-like [K10600; EC 2.3.2.27]
111104196: E3 ubiquitin-protein ligase Mdm2-like isoform X1 [K06643; EC 2.3.2.27]
111105462: E3 ubiquitin-protein ligase Mdm2-like isoform X1 [K06643; EC 2.3.2.27]
111127555: LOW QUALITY PROTEIN: E3 ubiquitin-protein ligase CBL-like [K04707; EC 2.3.2.27]
111104077: E3 ubiquitin-protein ligase parkin-like isoform X1 [K04556; EC 2.3.2.31]
111104494: E3 ubiquitin-protein ligase parkin-like [K04556; EC 2.3.2.31]
111101169: E3 ubiquitin-protein ligase SIAH1-like [K04506; EC 2.3.2.27]
111132898: E3 ubiquitin-protein ligase SIAH1-like [K04506; EC 2.3.2.27]
111121029: TNF receptor-associated factor 6-like isoform X1 [K03175; EC 2.3.2.27]
111121030: TNF receptor-associated factor 6-like isoform X1 [K03175; EC 2.3.2.27]
111119906: mitogen-activated protein kinase kinase kinase 1-like [K04416; EC 2.7.11.25]
111100470: baculoviral IAP repeat-containing protein 3-like [K16060]
111100471: baculoviral IAP repeat-containing protein 3-like isoform X1 [K16060]
111100893: putative inhibitor of apoptosis isoform X1 [K16060]
111100894: putative inhibitor of apoptosis [K16060]
111101016: putative inhibitor of apoptosis [K16060]
111101018: baculoviral IAP repeat-containing protein 3-like [K16060]
111101689: baculoviral IAP repeat-containing protein 2-like [K16060]
111101864: baculoviral IAP repeat-containing protein 3-like [K16060]
111103826: baculoviral IAP repeat-containing protein 2-like isoform X1 [K04725; EC 2.3.2.27]
111099688: E3 ubiquitin-protein ligase XIAP-like [K16061]
111100396: E3 ubiquitin-protein ligase XIAP-like [K16061]
111100408: baculoviral IAP repeat-containing protein 2-like [K16061]
111100416: baculoviral IAP repeat-containing protein 7-like [K16061]
111100417: baculoviral IAP repeat-containing protein 7-like [K16061]
111100443: baculoviral IAP repeat-containing protein 2-like isoform X1 [K16061]
111100633: baculoviral IAP repeat-containing protein 7-like [K16061]
111101035: baculoviral IAP repeat-containing protein 2-like [K16061]
111102106: putative inhibitor of apoptosis [K16061]
111102451: putative inhibitor of apoptosis [K16061]
111102530: E3 ubiquitin-protein ligase XIAP-like [K16061]
111102858: baculoviral IAP repeat-containing protein 2-like [K16061]
111103158: baculoviral IAP repeat-containing protein 8-like [K16061]
111103270: baculoviral IAP repeat-containing protein 3-like isoform X1 [K16061]
111103392: baculoviral IAP repeat-containing protein 3-like isoform X1 [K16061]
111103427: baculoviral IAP repeat-containing protein 3-like [K16061]
111103428: baculoviral IAP repeat-containing protein 2-like [K16061]
111103682: baculoviral IAP repeat-containing protein 3-like [K16061]
111103790: putative inhibitor of apoptosis [K16061]
111103982: baculoviral IAP repeat-containing protein 7-A-like [K16061]
111104229: baculoviral IAP repeat-containing protein 8-like [K16061]
111104279: baculoviral IAP repeat-containing protein 7-A-like [K16061]
111104280: baculoviral IAP repeat-containing protein 7-A-like [K16061]
111104637: putative inhibitor of apoptosis isoform X1 [K16061]
111105148: baculoviral IAP repeat-containing protein 7-B-like [K16061]
111105157: baculoviral IAP repeat-containing protein 3-like [K16061]
111105494: baculoviral IAP repeat-containing protein 3-like isoform X1 [K16061]
111105503: baculoviral IAP repeat-containing protein 2-like [K16061]
111105597: E3 ubiquitin-protein ligase XIAP-like [K16061]
111114013: putative inhibitor of apoptosis [K16061]
111114070: putative inhibitor of apoptosis [K16061]
111123894: baculoviral IAP repeat-containing protein 2-like isoform X1 [K16061]
111132301: putative inhibitor of apoptosis [K16061]
111132489: putative inhibitor of apoptosis [K16061]
111132589: putative inhibitor of apoptosis [K16061]
111108791: E3 SUMO-protein ligase PIAS1-like [K04706; EC 2.3.2.-]
111109986: E3 SUMO-protein ligase PIAS1-like [K04706; EC 2.3.2.-]
111128564: LOW QUALITY PROTEIN: E3 SUMO-protein ligase PIAS2-like [K04706; EC 2.3.2.-]
111129295: LOW QUALITY PROTEIN: E3 SUMO-protein ligase PIAS2-like [K04706; EC 2.3.2.-]
111128926: E3 ubiquitin-protein ligase synoviolin-like [K10601; EC 2.3.2.27]
111133998: E3 ubiquitin-protein ligase FANCL-like isoform X1 [K10606; EC 2.3.2.27]
111137343: LOW QUALITY PROTEIN: E3 ubiquitin-protein ligase TRIM37-like [K10608; EC 2.3.2.27]
111125628: E3 ubiquitin-protein ligase RBX1 [K03868; EC 2.3.2.32]
111125715: E3 ubiquitin-protein ligase RBX1 [K03868; EC 2.3.2.32]
111124955: cullin-1-like isoform X1 [K03347]
111099982: S-phase kinase-associated protein 1 [K03094]
111135857: F-box/WD repeat-containing protein 1A-like [K03362]
111120632: S-phase kinase-associated protein 2-like [K03875]
111121135: S-phase kinase-associated protein 2-like [K03875]
111102838: F-box/WD repeat-containing protein sel-10-like isoform X1 [K10260]
111103271: F-box/WD repeat-containing protein 7-like isoform X1 [K10260]
111108514: beta-TrCP-like [K10260]
111110089: beta-TrCP-like isoform X1 [K10260]
111112401: F-box/WD repeat-containing protein 7-like isoform X1 [K10260]
111125716: F-box/WD repeat-containing protein 7-like [K10260]
111128879: LOW QUALITY PROTEIN: F-box/WD repeat-containing protein 7-like [K10260]
111120618: F-box only protein 4-like isoform X1 [K10291]
111114538: cullin-2-like [K03870]
111114552: LOW QUALITY PROTEIN: cullin-2-like [K03870]
111121924: elongin-C [K03872]
111122260: elongin-C [K03872]
111132184: elongin-B-like [K03873]
111126589: von Hippel-Lindau disease tumor suppressor-like [K03871]
111135851: cullin-3-B-like [K03869]
111120128: kelch-like ECH-associated protein 1 [K10456]
111108006: kelch-like protein 15 [K10447]
111108501: kelch-like protein 15 [K10447]
111130966: kelch-like protein 9 [K10447]
111131129: kelch-like protein 9 [K10447]
111134395: kelch-like protein 13 [K10447]
111135620: kelch-like protein 13 isoform X1 [K10447]
111138340: LOW QUALITY PROTEIN: rho-related BTB domain-containing protein 1-like [K07868]
111135325: cullin-4A-like [K10609]
111129824: DNA damage-binding protein 1-like [K10610]
111133797: DNA damage-binding protein 2-like isoform X1 [K10140]
111120860: DNA excision repair protein ERCC-8-like [K10570]
111128538: DET1 homolog [K10571]
111128539: DET1 homolog [K10571]
111132103: RING-box protein 2-like [K10611]
111133488: RING-box protein 2-like [K10611]
111103787: cullin-5-like [K10612]
111135671: LOW QUALITY PROTEIN: F-box/WD repeat-containing protein 8-like [K10264]
111122738: anaphase-promoting complex subunit 2-like isoform X1 [K03349]
111099731: cell division cycle protein 20 homolog [K03363]
111121443: LOW QUALITY PROTEIN: cell division cycle protein 20 homolog [K03363]
111122028: cell division cycle protein 20 homolog [K03363]
111122439: cell division cycle protein 20 homolog [K03363]
111120086: fizzy-related protein homolog [K03364]
111129467: anaphase-promoting complex subunit 1-like [K03348]
111130636: anaphase-promoting complex subunit 1-like [K03348]
111121155: LOW QUALITY PROTEIN: cell division cycle protein 27 homolog [K03350]
111135331: anaphase-promoting complex subunit 4-like [K03351]
111132149: anaphase-promoting complex subunit 5-like [K03352]
111138326: anaphase-promoting complex subunit 5-like [K03352]
111101851: cell division cycle protein 16 homolog [K03353]
111135009: anaphase-promoting complex subunit 7-like isoform X1 [K03354]
111134540: cell division cycle protein 23 homolog [K03355]
111125748: LOW QUALITY PROTEIN: anaphase-promoting complex subunit 10-like [K03357]
111122503: anaphase-promoting complex subunit 13-like isoform X1 [K12456]
111126210: anaphase-promoting complex subunit 15-like [K25228]
